Isopentenyl diphosphate biosynthesis via DXP pathway in Afipia massiliensis

Class: Isoprenoid biosynthesis. Proteins placed by automatic annotation (unreviewed entries).

Sub-pathway: isopentenyl diphosphate from 1-deoxy-D-xylulose 5-phosphate
Step 1 of 6: 1-deoxy-D-xylulose-5-phosphate reductoisomerase (EC 1.1.1.267). Genes: dxr (YH63_019465, A0A4U6BSC6)
  2-C-methyl-D-erythritol 4-phosphate + NADP(+) = 1-deoxy-D-xylulose 5-phosphate + NADPH + H(+) [RHEA:13717]
Step 3 of 6: 4-(cytidine 5'-diphospho)-2-C-methyl-D-erythritol kinase (EC 2.7.1.148). Genes: ispE (YH63_002505, A0A4V6BDW0)
  4-CDP-2-C-methyl-D-erythritol + ATP = 4-CDP-2-C-methyl-D-erythritol 2-phosphate + ADP + H(+) [RHEA:18437]
Step 4 of 6: 2-C-methyl-D-erythritol 2,4-cyclodiphosphate synthase (EC 4.6.1.12); 2-C-methyl-D-erythritol 4-phosphate cytidylyltransferase (EC 2.7.7.60). Genes: ispDF (YH63_018535, A0A4U6BRT8)
  4-CDP-2-C-methyl-D-erythritol 2-phosphate = 2-C-methyl-D-erythritol 2,4-cyclic diphosphate + CMP [RHEA:23864]
  2-C-methyl-D-erythritol 4-phosphate + CTP + H(+) = 4-CDP-2-C-methyl-D-erythritol + diphosphate [RHEA:13429]
Step 5 of 6: (E)-4-hydroxy-3-methylbut-2-enyl-diphosphate synthase (flavodoxin) (EC 1.17.7.3). Genes: ispG (YH63_008655, A0A4U6BR46)
  (2E)-4-hydroxy-3-methylbut-2-enyl diphosphate + oxidized [flavodoxin] + H2O + 2 H(+) = 2-C-methyl-D-erythritol 2,4-cyclic diphosphate + reduced [flavodoxin] [RHEA:43604]
Step 6 of 6: 4-hydroxy-3-methylbut-2-enyl diphosphate reductase (EC 1.17.7.4). Genes: ispH (YH63_021355, A0A4U6BTR7)
  isopentenyl diphosphate + 2 oxidized [2Fe-2S]-[ferredoxin] + H2O = (2E)-4-hydroxy-3-methylbut-2-enyl diphosphate + 2 reduced [2Fe-2S]-[ferredoxin] + 2 H(+) [RHEA:24488]
  dimethylallyl diphosphate + 2 oxidized [2Fe-2S]-[ferredoxin] + H2O = (2E)-4-hydroxy-3-methylbut-2-enyl diphosphate + 2 reduced [2Fe-2S]-[ferredoxin] + 2 H(+) [RHEA:24825]
Step 6 of 6: 4-hydroxy-3-methylbut-2-enyl diphosphate reductase (EC 1.17.7.4). Genes: ispH (YH63_004840, A0A4U6BLS9)
  dimethylallyl diphosphate + 2 oxidized [2Fe-2S]-[ferredoxin] + H2O = (2E)-4-hydroxy-3-methylbut-2-enyl diphosphate + 2 reduced [2Fe-2S]-[ferredoxin] + 2 H(+) [RHEA:24825]
  isopentenyl diphosphate + 2 oxidized [2Fe-2S]-[ferredoxin] + H2O = (2E)-4-hydroxy-3-methylbut-2-enyl diphosphate + 2 reduced [2Fe-2S]-[ferredoxin] + 2 H(+) [RHEA:24488]
